(R)-pantothenate biosynthesis in Psychrobacter nivimaris

Class: Cofactor biosynthesis. Proteins placed by automatic annotation (unreviewed entries).

Sub-pathway: (R)-pantoate from 3-methyl-2-oxobutanoate
Step 1 of 2: 3-methyl-2-oxobutanoate hydroxymethyltransferase (EC 2.1.2.11). Genes: panB (FQV37_2862, A0A6N7C281)
  (6R)-5,10-methylene-5,6,7,8-tetrahydrofolate + 3-methyl-2-oxobutanoate + H2O = 2-dehydropantoate + (6S)-5,6,7,8-tetrahydrofolate [RHEA:11824]

Sub-pathway: beta-alanine from L-aspartate
Step 1 of 1: aspartate 1-decarboxylase (EC 4.1.1.11). Genes: panD (FQV37_1305, A0A6N7BYR2)
  L-aspartate + H(+) = beta-alanine + CO2 [RHEA:19497]

Sub-pathway: (R)-pantothenate from (R)-pantoate and beta-alanine
Step 1 of 1: pantoate--beta-alanine ligase (AMP-forming) (EC 6.3.2.1). Genes: panC (FQV37_2863, A0A6N7C220)
  (R)-pantoate + beta-alanine + ATP = (R)-pantothenate + AMP + diphosphate + H(+) [RHEA:10912]
